EMBL GEMs Bartonella washoensis Sb944nv: Murein Biosynthesis
Organism: Bartonella washoensis Sb944nv
6 reactions and 5 genes.
The model file names no subsystems; reactions are grouped by the subsystem or pathway that their identifiers have in BiGG, VMH, KEGG or MetaCyc, so a group may be only a fragment of its pathway.

- H2O + Two linked disacharide pentapeptide and tripeptide murein units (uncrosslinked, middle of chain) -> D-Alanine + Two linked disacharide tetrapeptide and tripeptide murein units (uncrosslinked, middle of chain) in the periplasm. Murein D,D-carboxypeptidase (murein5p3p) (periplasm) (EC 3.4.16.4), encoded by WP_006923616.1 or WP_006924453.1.
- 2 Undecaprenyl-diphospho-N-acetylmuramoyl-(N-acetylglucosamine)-L-ala-D-glu-meso-2,6-diaminopimeloyl-D-ala-D-ala [cytosol] -> 2 H+ [cytosol] + 2 Undecaprenyl diphosphate [cytosol] + Two linked disacharide pentapeptide murein units (uncrosslinked, middle of chain) [periplasm]. Murein polymerizing transglycosylase, encoded by WP_006923062.1 or WP_006923970.1 or WP_006924483.1.
- Two linked disacharide pentapeptide murein units (uncrosslinked, middle of chain) -> D-Alanyl-D-alanine + Two disacharide linked murein units, pentapeptide corsslinked tripeptide (A2pm->A2pm) (middle of chain) in the periplasm. Murein crosslinking transpeptidase 1B:(A2pm->A2pm) (periplasm), no gene assigned.
- H2O + Two disacharide linked murein units, pentapeptide corsslinked tripeptide (A2pm->A2pm) (middle of chain) -> D-Alanyl-D-alanine + Two disacharide linked murein units, tripeptide crosslinked tripeptide (A2pm->A2pm) (middle of chain) in the periplasm. Murein L,D-carboxypeptidase (murein5px3p) (periplasm) (EC 3.4.17.13), no gene assigned.
- H2O + Two linked disacharide pentapeptide murein units (uncrosslinked, middle of chain) -> D-Alanine + Two linked disacharide pentapeptide and tetrapeptide murein units (uncrosslinked, middle of chain) in the periplasm. Murein D,D-carboxypeptidase (murein5p5p) (periplasm) (EC 3.4.16.4), encoded by WP_006923616.1 or WP_006924453.1.
- H2O + Two linked disacharide pentapeptide and tetrapeptide murein units (uncrosslinked, middle of chain) -> D-Alanine + Two linked disacharide tetrapeptide murein units (uncrosslinked, middle of chain) in the periplasm. Murein D,D-carboxypeptidase (murein5p4p) (periplasm) (EC 3.4.16.4), encoded by WP_006923616.1 or WP_006924453.1.